# Chloroalkane and chloroalkene degradation - Citrobacter sedlakii
KEGG pathway csed00625
Organism: Citrobacter sedlakii (Prokaryotes > Bacteria > Enterobacteria > Citrobacter)
Genes are placed on KEGG's reference pathway by orthology. The organism may not use every step.
Class: Metabolism > Xenobiotics biodegradation and metabolism

Reactions:
  trans-3-Chloro-2-propene-1-ol => trans-3-Chloroallyl aldehyde. trans-3-Chloro-2-propene-1-ol + NAD+ <=> trans-3-Chloroallyl aldehyde + NADH + H+ (R05233, EC 1.1.1.1). Catalysed by S-(hydroxymethyl)glutathione dehydrogenase / alcohol dehydrogenase: JY391_10820; acetaldehyde dehydrogenase / alcohol dehydrogenase: adhE (JY391_10180); alcohol dehydrogenase: yiaY (JY391_00735), fucO (JY391_21560).
  cis-3-Chloro-2-propene-1-ol => cis-3-Chloroallyl aldehyde. cis-3-Chloro-2-propene-1-ol + NAD+ <=> cis-3-Chloroallyl aldehyde + NADH + H+ (R05234, EC 1.1.1.1). Catalysed by S-(hydroxymethyl)glutathione dehydrogenase / alcohol dehydrogenase: JY391_10820; acetaldehyde dehydrogenase / alcohol dehydrogenase: adhE; alcohol dehydrogenase: yiaY, fucO.
